Organism: Marchantia polymorpha
Source: MapMan bin assignment (MapMan store resource 538)

Genes assigned to this bin (2):
- mapoly0046s0097
- mapoly0258s0001

MapMan bin: Redox homeostasis > controlled reactive oxygen generation > NADPH-oxidase (Rboh)
Identifier: 10.1.1
Parent bin: Redox homeostasis > controlled reactive oxygen generation
